(R)-mevalonate degradation in Marinifilum flexuosum

Class: Metabolic intermediate metabolism. Proteins placed by automatic annotation (unreviewed entries).

Sub-pathway: (S)-3-hydroxy-3-methylglutaryl-CoA from (R)-mevalonate
Step 1 of 1: hydroxymethylglutaryl-CoA reductase (EC 1.1.1.88). Genes: BXY64_3184 (A0A419WXK4)
  (R)-mevalonate + 2 NAD(+) + CoA = (3S)-3-hydroxy-3-methylglutaryl-CoA + 2 NADH + 2 H(+) [RHEA:14833]
